A KEGG organism pathway
Organism: Janibacter melonis (Prokaryotes > Bacteria > Actinomycetota > Janibacter)
Derived from the reference map by orthology, which does not show that the pathway is active here.

## Reaction sequence 1
1. D-Glucose 1-phosphate => dTDP-glucose. dTTP + D-Glucose 1-phosphate <=> Diphosphate + dTDP-glucose (R02328, EC 2.7.7.24). Catalysed by glucose-1-phosphate thymidylyltransferase: rfbA (EEW87_010770).
2. dTDP-glucose => dTDP-4-oxo-6-deoxy-D-glucose. dTDP-glucose <=> dTDP-4-oxo-6-deoxy-D-glucose + H2O (R06513, EC 4.2.1.46). Catalysed by dTDP-glucose 4,6-dehydratase: EEW87_006845, rfbB (EEW87_010755).
3. dTDP-4-oxo-6-deoxy-D-glucose <=> dTDP-4-dehydro-beta-L-rhamnose (R06514, EC 5.1.3.13). Catalysed by dTDP-4-dehydrorhamnose 3,5-epimerase/reductase: EEW87_010750.
4. dTDP-4-dehydro-beta-L-rhamnose => dTDP-L-rhamnose. dTDP-L-rhamnose + NADP+ <=> dTDP-4-dehydro-beta-L-rhamnose + NADPH + H+ (R02777, EC 1.1.1.133). Catalysed by dTDP-4-dehydrorhamnose 3,5-epimerase/reductase: EEW87_010750.

The pathway described above: Polyketide sugar unit biosynthesis - Janibacter melonis
KEGG pathway jme00523
Class: Metabolism > Metabolism of terpenoids and polyketides

## Modules complete in this genome
- dTDP-L-Rha biosynthesis, Glc-1P => dTDP-L-Rha (M00793)
